DNA strand Elongation

Organism: Echinochloa crus-galli
Source: Plant Reactome R-ECG-9675823; GO: DNA strand elongation involved in DNA replication (GO:0006271)

Inferred computationally, by protein orthology, from the curated rice pathway; names of forms and residue numbers follow that pathway's proteins.

Parent pathway: Synthesis of DNA
Child pathways:
- Lagging strand synthesis
- Leading strand synthesis

Participating genes (sub-pathways included) (44): scaffold104.71, scaffold106.28, scaffold106.288, scaffold108.202, scaffold109.30, scaffold118.395, scaffold14.82, scaffold152.6, scaffold174.229, scaffold174.35, scaffold175.194, scaffold176.16, scaffold180.105, scaffold190.153, scaffold195.81, scaffold223.113, scaffold261.216, scaffold27.464, scaffold29.116, scaffold293.11, scaffold296.114, scaffold298.32, scaffold3.876, scaffold31.588, scaffold33.488, scaffold36.252, scaffold388.65, scaffold394.15, scaffold4.174, scaffold40.747, scaffold41.501, scaffold42.448, scaffold47.236, scaffold49.352, scaffold52.201, scaffold63.376, scaffold65.497, scaffold7.546, scaffold70.345, scaffold78.21, scaffold83.301, scaffold84.332, scaffold9.788, scaffold94.153